Organism: Mycobacterium triviale. Proteins placed by automatic annotation (unreviewed entries).

Sub-pathway: 1-deoxy-D-xylulose 5-phosphate from D-glyceraldehyde 3-phosphate and pyruvate
Step 1 of 1: 1-deoxy-D-xylulose-5-phosphate synthase (EC 2.2.1.7). Genes: dxs (AWC30_14150, A0A1X2EG54)
  D-glyceraldehyde 3-phosphate + pyruvate + H(+) = 1-deoxy-D-xylulose 5-phosphate + CO2 [RHEA:12605]

Pathway: 1-deoxy-D-xylulose 5-phosphate biosynthesis (metabolic intermediate biosynthesis) in Mycobacterium triviale.
